MapMan bin: Protein homeostasis > proteolysis > serine-type peptidase activities > chloroplast Clp-type protease complex > non-proteolytic core component ClpR
Species: Punica granatum
Database: MapMan bin assignment (PLAZA 5.0)
Identifier: 19.4.2.9.2
Parent bin: Protein homeostasis > proteolysis > serine-type peptidase activities > chloroplast Clp-type protease complex

Genes assigned to this bin (4):
PGR120G0008, PGR042G1589, PGR031G3859, PGR142G0102
